Glycine, serine and threonine metabolism in unclassified Blautia (metagenomic species pangenome msp_0933)
Subsystem of Gut microbiome atlas model msp_0933, a genome-scale metabolic model of unclassified Blautia (metagenomic species pangenome msp_0933). It holds 13 reactions.
The model file names no subsystems; reactions are grouped by the subsystem or pathway that their identifiers have in BiGG, VMH, KEGG or MetaCyc, so a group may be only a fragment of its pathway.

- L-Serine => NH3 + Pyruvate in the cytosol. L-serine ammonia-lyase (EC 4.2.1.13, 4.3.1.15, 4.3.1.17, 4.3.1.19), no gene assigned.
- ATP + L-Aspartate + H+ <=> ADP + 4-Phospho-L-aspartate in the cytosol. ATP:L-aspartate 4-phosphotransferase (EC 2.7.2.4), no gene assigned.
- NADP + Phosphate + L-Aspartate4-semialdehyde <=> NADPH + 4-Phospho-L-aspartate in the cytosol. L-Aspartate-4-semialdehyde:NADP+ oxidoreductase (phosphorylating) (EC 1.2.1.11), no gene assigned.
- H2O + Cystathionine <=> NH3 + L-Cysteine + 2-Oxobutyrate in the cytosol. L-Cystathionine Lysteine-lyase (deaminating) (EC 4.4.1.1), no gene assigned.
- H2O + O-Phospho-L-homoserine => Phosphate + H+ + L-Threonine in the cytosol. O-Phospho-L-homoserine phospho-lyase (adding water) (EC 4.2.3.1, 4.2.99.2), no gene assigned.
- L-Threonine => NH3 + 2-Oxobutyrate in the cytosol. L-threonine ammonia-lyase (EC 4.3.1.19), no gene assigned.
- L-Serine + Indoleglycerol phosphate => H2O + L-Tryptophan + Glyceraldehyde3-phosphate in the cytosol. L-Serine hydro-lyase (adding indoleglycerol-phosphate) (EC 4.2.1.20), no gene assigned.
- L-Serine + CDP-diacylglycerol => CMP + H+ + ps_BS in the cytosol. CDPdiacylglycerol:L-serine 3-O-phosphatidyltransferase (EC 2.7.8.8), no gene assigned.
- 2-Oxoglutarate + Glycine <=> L-Glutamate + Glyoxalate in the cytosol. Glycine:2-oxoglutarate aminotransferase (EC 2.6.1.4), no gene assigned.
- 2-Oxoglutarate + phosphoserine <=> L-Glutamate + 3-Phosphonooxypyruvate in the cytosol. 3-Phosphoserine:2-oxoglutarate aminotransferase (EC 2.6.1.52), no gene assigned.
- L-Glutamate + L-Aspartate4-semialdehyde <=> 2-Oxoglutarate + L-2,4-Diaminobutyrate in the cytosol. L-2,4-diaminobutyrate:2-oxoglutarate 4-aminotransferase (EC 2.6.1.76), no gene assigned.
- H+ + L-2,4-Diaminobutyrate => CO2 + 1,3-Propanediamine in the cytosol. L-2,4-diaminobutanoate carboxy-lyase (EC 4.1.1.86), no gene assigned.
- NADH + H+ + 3-Phosphonooxypyruvate => NAD + 3-Phosphoglycerate in the cytosol. 3-Phospho-D-glycerate:NAD+ 2-oxidoreductase (EC 1.1.1.95), no gene assigned.